AMP biosynthesis via salvage pathway in Fusobacterium polymorphum

Class: Purine metabolism. Proteins placed by automatic annotation (unreviewed entries).

Sub-pathway: AMP from ADP
Step 1 of 1: adenylate kinase (EC 2.7.4.3). Genes: adk (CBG50_02870, A0A1Z3CHR8)
  AMP + ATP = 2 ADP [RHEA:12973]

Sub-pathway: AMP from adenine
Step 1 of 1: adenine phosphoribosyltransferase (EC 2.4.2.7). Genes: apt (CBG50_09120, A0A0D6GX86)
  AMP + diphosphate = 5-phospho-alpha-D-ribose 1-diphosphate + adenine [RHEA:16609]
